7-cyano-7-deazaguanine biosynthesis in Moraxella pluranimalium

Class: Purine metabolism. Proteins placed by automatic annotation (unreviewed entries).

Member: 6-carboxytetrahydropterin synthase (EC 4.1.2.50). Genes: B0680_00225 (A0A1T0CV59)
  7,8-dihydroneopterin 3'-triphosphate + H2O = 6-carboxy-5,6,7,8-tetrahydropterin + triphosphate + acetaldehyde + 2 H(+) [RHEA:27966]
Member: 7-carboxy-7-deazaguanine synthase (EC 4.3.99.3). Genes: queE (B0680_07395, A0A1T0CM03)
  6-carboxy-5,6,7,8-tetrahydropterin + H(+) = 7-carboxy-7-carbaguanine + NH4(+) [RHEA:27974]
Member: 7-cyano-7-deazaguanine synthase (EC 6.3.4.20). Genes: queC (B0680_00935, A0A1T0CUB9)
  7-carboxy-7-carbaguanine + NH4(+) + 2 ATP = 7-cyano-7-carbaguanine + 2 AMP + 2 diphosphate + 2 H(+) [RHEA:27982]
